Pathway: Taurine and hypotaurine metabolism - Macrococcus brunensis
KEGG pathway mbru00430
Organism: Macrococcus brunensis (Prokaryotes > Bacteria > Bacilli > Macrococcus)
Projected from a reference pathway through KEGG orthologs, so not all of it need apply to this organism.
Class: Metabolism > Metabolism of other amino acids

[Phosphate acetyltransferase-acetate kinase pathway, acetyl-CoA => acetate (module M00579, complete in this genome)]
Step 1: Acetyl-CoA <=> Acetyl phosphate. Acetyl-CoA + Orthophosphate <=> CoA + Acetyl phosphate (R00230, EC 2.3.1.8). Catalysed by phosphate acetyltransferase: pta (MGG13_10355).
Step 2: Acetyl phosphate <=> Acetate. ATP + Acetate <=> ADP + Acetyl phosphate (R00315, EC 2.7.2.1). Catalysed by acetate kinase: MGG13_07920.

[Further reactions]
- L-Glutamate => 2-Oxoglutarate. L-Glutamate + NAD+ + H2O <=> 2-Oxoglutarate + Ammonia + NADH + H+ (R00243, EC 1.4.1.2). Catalysed by glutamate dehydrogenase: MGG13_03675.
- L-Alanine <=> Pyruvate. L-Alanine + NAD+ + H2O <=> Pyruvate + Ammonia + NADH + H+ (R00396, EC 1.4.1.1). Catalysed by alanine dehydrogenase: ald (MGG13_01630), ald (MGG13_07905).

[Modules complete in this genome]
- Phosphate acetyltransferase-acetate kinase pathway, acetyl-CoA => acetate (M00579)
